Organism: Aspergillus avenaceus. Proteins placed by automatic annotation (unreviewed entries).

Sub-pathway: acetyl-CoA from acetate
Step 1 of 2: acetate kinase (EC 2.7.2.1). Genes: BDV25DRAFT_140122 (A0A5N6TUU5)
  acetate + ATP = acetyl phosphate + ADP [RHEA:11352]

Pathway: acetyl-CoA biosynthesis (metabolic intermediate biosynthesis) in Aspergillus avenaceus.
